Tryptophan metabolism - Salarchaeum sp. JOR-1
KEGG pathway salr00380
Organism: Salarchaeum sp. JOR-1 (Prokaryotes > Archaea > Methanobacteriota > Salarchaeum)
Genes are placed on KEGG's reference pathway by orthology. The organism may not use every step.
Class: Metabolism > Amino acid metabolism

[Reactions]
  3-Hydroxy-L-kynurenine => 3-Hydroxyanthranilate. 3-Hydroxy-L-kynurenine + H2O <=> 3-Hydroxyanthranilate + L-Alanine (R02668, EC 3.7.1.3). Catalysed by kynureninase: kynU (FQU85_08585).
  3-Hydroxyanthranilate => Cinnavalininate. 2 3-Hydroxyanthranilate + 4 Oxygen <=> Cinnavalininate + 2 Superoxide + 2 Hydrogen peroxide + 2 H+ (R02670, EC 1.11.1.21). Catalysed by catalase-peroxidase: katG (FQU85_09400).
  Indole-3-acetaldehyde => Indole-3-acetate. Indole-3-acetaldehyde + NAD+ + H2O <=> Indole-3-acetate + NADH + H+ (R02678, EC 1.2.1.3). Catalysed by aldehyde dehydrogenase (NAD+): FQU85_10855, FQU85_11115, FQU85_07300, FQU85_08790.
  L-Formylkynurenine => Formylanthranilate. L-Formylkynurenine + H2O <=> Formylanthranilate + L-Alanine (R03936, EC 3.7.1.3). Catalysed by kynureninase: kynU.
  L-Kynurenine => Anthranilate. L-Kynurenine + H2O <=> Anthranilate + L-Alanine (R00987, EC 3.7.1.3). Catalysed by kynureninase: kynU.
  2-Oxoadipate => Glutaryl-CoA. 2-Oxoadipate + CoA + NAD+ <=> Glutaryl-CoA + CO2 + NADH + H+ (R01933, EC 1.2.1.-). Catalysed by dihydrolipoyl dehydrogenase: lpdA (FQU85_03995).
  Glutaryl-CoA => Crotonoyl-CoA. Glutaryl-CoA + Electron-transferring flavoprotein <=> Crotonoyl-CoA + Reduced electron-transferring flavoprotein + CO2 (R02488, EC 1.3.8.6). Catalysed by glutaryl-CoA dehydrogenase: FQU85_02905.
  Acetoacetyl-CoA => Acetyl-CoA. 2 Acetyl-CoA <=> CoA + Acetoacetyl-CoA (R00238, EC 2.3.1.9). Catalysed by acetyl-CoA C-acetyltransferase: FQU85_01575, FQU85_10245, FQU85_08530, FQU85_08565.
  5-Hydroxyindoleacetaldehyde => 5-Hydroxyindoleacetate. 5-Hydroxyindoleacetaldehyde + NAD+ + H2O <=> 5-Hydroxyindoleacetate + H+ + NADH (R04903, EC 1.2.1.3). Catalysed by aldehyde dehydrogenase (NAD+): FQU85_10855, FQU85_11115, FQU85_07300, FQU85_08790.
